A KEGG organism pathway
Organism: Sphingomonas suaedae (Prokaryotes > Bacteria > Alphaproteobacteria > Sphingomonas)
Projected from a reference pathway through KEGG orthologs, so not all of it need apply to this organism.

[Reactions]
- Palmitoyl-CoA => 3-Dehydrosphinganine. Palmitoyl-CoA + L-Serine <=> 3-Dehydrosphinganine + CoA + CO2 (R01281, EC 2.3.1.50). Catalysed by serine palmitoyltransferase: FPZ54_07335.
- 3-Dehydrosphinganine => Oxidized ceramide. 3-Dehydrosphinganine + Acyl-CoA <=> Oxidized ceramide + CoA (R13552, EC 2.3.1.-). Catalysed by bacterial ceramide synthase: FPZ54_07365.
- Oxidized ceramide <=> Dihydroceramide (R13564, EC 1.-.-.-). Catalysed by ceramide reductase: FPZ54_19110.
- Digalactosylceramide => Galactosylceramide. Digalactosylceramide + H2O <=> Galactosylceramide + D-Galactose (R04019, EC 3.2.1.22). Catalysed by alpha-galactosidase: FPZ54_00205.
- Lactosylceramide => Glucosylceramide. Lactosylceramide + H2O <=> Glucosylceramide + D-Galactose (R03355, EC 3.2.1.23). Catalysed by beta-galactosidase: FPZ54_00410.
- Gangliotriaosylceramide-II3 sulfate => Lactosylceramide sulfate. Gangliotriaosylceramide-II3 sulfate + H2O <=> Lactosylceramide sulfate + N-Acetyl-D-galactosamine (R12963, EC 3.2.1.52). Catalysed by hexosaminidase: FPZ54_17090.
- Globoside => alpha-D-Galactosyl-(1->4)-beta-D-galactosyl-(1->4)-beta-D-glucosyl-(1<->1)-ceramide. alpha-D-Galactosyl-(1->4)-beta-D-galactosyl-(1->4)-beta-D-glucosyl-(1<->1)-ceramide + N-Acetyl-D-galactosamine <=> Globoside + H2O (R04184, EC 3.2.1.52). Catalysed by hexosaminidase: FPZ54_17090.
- alpha-D-Galactosyl-(1->4)-beta-D-galactosyl-(1->4)-beta-D-glucosyl-(1<->1)-ceramide => Lactosylceramide. alpha-D-Galactosyl-(1->4)-beta-D-galactosyl-(1->4)-beta-D-glucosyl-(1<->1)-ceramide + H2O <=> D-Galactose + Lactosylceramide (R03618, EC 3.2.1.22). Catalysed by alpha-galactosidase: FPZ54_00205.
- N-Acetyl-D-galactosaminyl-(N-acetylneuraminyl)-D-galactosyl-D-glucosylceramide => GM3. N-Acetyl-D-galactosaminyl-(N-acetylneuraminyl)-D-galactosyl-D-glucosylceramide + H2O <=> GM3 + N-Acetyl-D-galactosamine (R04586, EC 3.2.1.52). Catalysed by hexosaminidase: FPZ54_17090.
- GA2 => Lactosylceramide. GA2 + H2O <=> Lactosylceramide + N-Acetyl-D-galactosamine (R03492, EC 3.2.1.52). Catalysed by hexosaminidase: FPZ54_17090.

This pathway is Sphingolipid metabolism - Sphingomonas suaedae.
KEGG pathway ssua00600
Class: Metabolism > Lipid metabolism
